Organism: Candidatus Competibacter denitrificans Run_A_D11. Proteins placed by automatic annotation (unreviewed entries).

Sub-pathway: L-seryl-tRNA(Sec) from L-serine and tRNA(Sec)
Step 1 of 1: serine--tRNA ligase (EC 6.1.1.11). Genes: serS (BN873_610043, W6M6W7)
  tRNA(Sec) + L-serine + ATP = L-seryl-tRNA(Sec) + AMP + diphosphate + H(+) [RHEA:42580]
  tRNA(Ser) + L-serine + ATP = L-seryl-tRNA(Ser) + AMP + diphosphate + H(+) [RHEA:12292]

Sub-pathway: selenocysteinyl-tRNA(Sec) from L-seryl-tRNA(Sec) (bacterial route)
Step 1 of 1: L-seryl-tRNA(Sec) selenium transferase (EC 2.9.1.1). Genes: selA (BN873_380066, W6M8Z1)
  L-seryl-tRNA(Sec) + selenophosphate + H(+) = L-selenocysteinyl-tRNA(Sec) + phosphate [RHEA:22728]

Pathway: selenocysteinyl-tRNA(Sec) biosynthesis (aminoacyl-trna biosynthesis) in Candidatus Competibacter denitrificans Run_A_D11.
